Polypeptide chain elongation in Actinokineospora spheciospongiae

Class: Protein biosynthesis. Proteins placed by automatic annotation (unreviewed entries).

Other members. Genes: efp (UO65_2045, W7IQM3)
